kaempferol glycoside biosynthesis (Arabidopsis)

Organism: Zea mays NC358
Source: MaizeGDB_E2P2_NC358 E2P2 pathway table (computationally predicted pathway/genome database)

Identifier: PWY-5320
Pathway class: Flavonol Biosynthesis
Linked pathways: kaempferol -> flavonol biosynthesis
Evidence in the reference record: experimental
References: PMID 17314094, 12900416, 14697269, 16794327, 15352060, 10973093, 11469580, 16214386, 11960739, 16395586, 9112784, 8528278, 16939316, 10514319, 16097445, 16176136

Summary (from the reference record of this pathway):
General background: Flavonole such as kaempferol (this pathway) and quercetin and their glucosidic derivatives (compare quercetin glycoside biosynthesis (Arabidopsis)) are the major flavonoids found in Arabidopsis thaliana [PMID 10514319] [PMID 16939316]. Metabolic mutants of Arabidopsis were found to express a different profile of flavonols emphasizing the value of metabolic profiling for the exploration of the underlying pathways. The third main flavonol, myricetin bearing three hydroxyl groups on the flavonoid B-ring has not been discovered in Arabidopsis indicating that the corresponding biosynthetic branch does not operate in this plant [PMID 8528278]. The occurrence of the two main flavonols kaempferol and quercetin is predominant in different tissues. Quercetin appears to be the main flavonoid in seeds and kaempferol is more prominent in flowers of Arabidopsis [PMID 9112784] [PMID 8528278]. Beside the glycosylated monomeric flavonols, dimers and oligomers of flavonols have been identified in Arabidopsis which again accumulate in a spatially and temporally controlled manner that is dependent of seed development and maturation of seeds [PMID 16395586]. The biological function of flavonoids including flavonols such as UV-protection, defense and resistance against biological and non-biological agents and interacting with plant hormones [PMID 11960739] has been investigated in depth. However, flavonols also have a significant impact on human health as that they are an important component of the daily diet. Flavonols are involved in the prevention of cancer and cardiovascular diseases that have attracted researchers to reveal the causal molecular principles (e.g. [PMID 16176136] [PMID 16097445]. About the pathway: Glycosylation is one of the most widespread modifications of plant secondary metabolites that can alter properties and functions of the modified compound [PMID 16214386]. The variety of glycosyltransferases and their substrate specificity is impressive and has been reviewed in several papers [PMID 11469580] [PMID 10973093]. 120 putative UDP-glucose: glycosyltransferases alone have been predicted from the genome of Arabidopsis but for only a few their molecular function has been verified experimentally[PMID 16214386]. The glycosyltransferases acting in Arabidopsis thaliana have been demonstrated to preferentially transport sugars to the 3-OH and 7-OH position of the C and the A-ring of the flavonol, respectively. The regioselectivity of 91 recombinant glycosyltransferase enzymes in Arabidopsis has been investigated displaying the in vitro range of monoglucosylated (3-O-, 7-O-, 3'-O-, 4'-O-monoglucosides) and diglucosylated (3,7-di-O-glucoside, 7,3'-di-O-glucoside) flavonols [PMID 15352060]. The enzymes catalyzing the 3-O and 7-O-glucosylation have been purified from Arabidopsis [PMID 16794327] [PMID 14697269]. Quercetin and kaempferol-3-rhamnoside [PMID 12900416] as well as their 7-O-rhamnosylated derivatives [PMID 17314094] are the most abundant flavonols reported and the corresponding enzymes have been purified and characterized via functional genomic approaches just recently. The kaempferol biosynthesis as displayed reflects the currently known enzymatic steps and the results of metabolic profiling [PMID 16939316] [PMID 16395586] but some of the enzymes catalyzing the formation of the gentiobioside or the prevalent kaempferol 3-O-rhamnoside-7-O-rhamnoside remain to be characterized.

Reactions in order:
1. UDP-α-D-glucose + kaempferol => kaempferol-3-glucoside + UDP + H+ (EC 2.4.1.91; RXN1F-461)
   enzyme: flavonol 3-O-glucosyltransferase, encoded by Zm00037ab057960, Zm00037ab058000, Zm00037ab068580, Zm00037ab071230, Zm00037ab077140, Zm00037ab098220, Zm00037ab098820, Zm00037ab098830, Zm00037ab108480, Zm00037ab187090, Zm00037ab201320, Zm00037ab216880, Zm00037ab248670, Zm00037ab251000, Zm00037ab389690, Zm00037ab389700, Zm00037ab389710, Zm00037ab389750, Zm00037ab437040
2. UDP-α-D-glucose + kaempferol-3-glucoside => H+ + kaempferol 3-O-β-D-glucosyl-(1->2)-glucoside + UDP (EC 2.4.1.239; RXN-8289)
   no enzyme is linked to this step in the database
3. kaempferol 3-O-β-D-glucosyl-(1->2)-glucoside + UDP-β-L-rhamnose => kaempferol 3-O-rhamnosyl(1->2)glucoside-7-O-rhamnoside + UDP (EC 2.4.1; RXN-14009)
   no enzyme is linked to this step in the database
4. kaempferol-3-glucoside + UDP-α-D-glucose => kaempferol-3-gentiobioside + UDP (EC 2.4.1; RXN-13830)
   no enzyme is linked to this step in the database
   follows step 1
5. kaempferol-3-gentiobioside + UDP-β-L-rhamnose => H+ + kaempferol-3-O-gentiobioside-7-O-rhamnoside + UDP (EC 2.4.1; RXN-14008)
   no enzyme is linked to this step in the database
6. UDP-α-D-glucose + kaempferol-3-glucoside => kaempferol 3,7-O-diglucoside + UDP (EC 2.4.1; RXN-8270)
   no enzyme is linked to this step in the database
   follows step 1
7. kaempferol + UDP-β-L-rhamnose => H+ + kaempferol-3-rhamnoside + UDP (EC 2.4.1; RXN1F-474)
   no enzyme is linked to this step in the database
8. UDP-α-D-glucose + kaempferol-3-rhamnoside => kaempferol 3-O-rhamnoside-7-O-glucoside + UDP (EC 2.4.1; RXN-8266)
   no enzyme is linked to this step in the database
9. kaempferol-3-rhamnoside + UDP-β-L-rhamnose => kaempferol-3-rhamnoside-7-rhamnoside + UDP (EC 2.4.1; RXN1F-475)
   no enzyme is linked to this step in the database
   follows step 7
10. kaempferol-3-glucoside + UDP-β-L-rhamnose => kaempferol-3-glucoside-7-rhamnoside + UDP (EC 2.4.1; RXN1F-443)
   no enzyme is linked to this step in the database
   follows step 1
11. UDP-α-D-glucose + kaempferol => H+ + kaempferol 7-O-glucoside + UDP (EC 2.4.1.237; RXN-8263)
   no enzyme is linked to this step in the database

Genes (19): Zm00037ab057960, Zm00037ab058000, Zm00037ab068580, Zm00037ab071230, Zm00037ab077140, Zm00037ab098220, Zm00037ab098820, Zm00037ab098830, Zm00037ab108480, Zm00037ab187090, Zm00037ab201320, Zm00037ab216880, Zm00037ab248670, Zm00037ab251000, Zm00037ab389690, Zm00037ab389700, Zm00037ab389710, Zm00037ab389750, Zm00037ab437040
